Organism: Carpinus fangiana
Source: MapMan bin assignment (PLAZA 5.0)

Genes assigned to this bin (2):
- Cfa004031
- Cfa018080

MapMan bin: Cell wall organisation > cellulose > cellulose synthase complex (CSC) > microtubule-dependent CSC insertion > microtubule-interacting protein (CC)
Identifier: 21.1.1.4.1
Parent bin: Cell wall organisation > cellulose > cellulose synthase complex (CSC) > microtubule-dependent CSC insertion
